MapMan bin: Chromatin organisation > post-translational histone modification > histone phosphorylation
Species: Glycine max
Database: MapMan bin assignment (MapMan store resource 533)
Identifier: 12.3.3
Parent bin: Chromatin organisation > post-translational histone modification
Child terms with annotated genes: Chromatin organisation > post-translational histone modification > histone phosphorylation > protein kinase (AURORA) (5); Chromatin organisation > post-translational histone modification > histone phosphorylation > protein kinase (MLK) (10); Chromatin organisation > post-translational histone modification > histone phosphorylation > protein kinase (Haspin) (2)

Chromatin organisation > post-translational histone modification > histone phosphorylation > protein kinase (AURORA) (5):
- glyma.01g145100
- LOC100775451 (serine/threonine-protein kinase Aurora-1)
- LOC100775802 (serine/threonine-protein kinase Aurora-3)
- LOC100800111 (serine/threonine-protein kinase Aurora-3)
- LOC100803678 (serine/threonine-protein kinase Aurora-1-like)

Chromatin organisation > post-translational histone modification > histone phosphorylation > protein kinase (MLK) (10):
LOC100778855, LOC100779382, LOC100783819, LOC100799630, LOC100800125, LOC100800869, LOC100801967, LOC100803733, LOC100807373, LOC100819969

Chromatin organisation > post-translational histone modification > histone phosphorylation > protein kinase (Haspin) (2):
- LOC102663674 (serine/threonine-protein kinase haspin homolog)
- LOC100790036 (serine/threonine-protein kinase haspin homolog)
